Methylglyoxal degradation in Gloeomargarita lithophora Alchichica-D10

Class: Secondary metabolite metabolism. Proteins placed by automatic annotation (unreviewed entries).

Sub-pathway: (R)-lactate from methylglyoxal
Step 1 of 2: lactoylglutathione lyase (EC 4.4.1.5). Genes: gloA (GlitD10_0001, A0A1J0A8Q0)
  (R)-S-lactoylglutathione = methylglyoxal + glutathione [RHEA:19069]
Step 2 of 2: hydroxyacylglutathione hydrolase (EC 3.1.2.6). Genes: gloB (GlitD10_0138, A0A1J0A943)
  an S-(2-hydroxyacyl)glutathione + H2O = a 2-hydroxy carboxylate + glutathione + H(+) [RHEA:21864]
